Pathway: Novobiocin biosynthesis - Acidipropionibacterium virtanenii
KEGG pathway acij00401
Organism: Acidipropionibacterium virtanenii (Prokaryotes > Bacteria > Actinomycetota > Acidipropionibacterium)
Genes are placed on KEGG's reference pathway by orthology. The organism may not use every step.
Class: Metabolism > Biosynthesis of other secondary metabolites

[Reactions]
- L-Tyrosine <=> 3-(4-Hydroxyphenyl)pyruvate. L-Tyrosine + 2-Oxoglutarate <=> 3-(4-Hydroxyphenyl)pyruvate + L-Glutamate (R00734, EC 2.6.1.9). Catalysed by histidinol-phosphate aminotransferase: hisC (JS278_01600), pat (JS278_00070).
- Prephenate => 3-(4-Hydroxyphenyl)pyruvate. Prephenate + NAD+ <=> 3-(4-Hydroxyphenyl)pyruvate + CO2 + NADH + H+ (R01728, EC 1.3.1.12). Catalysed by prephenate dehydrogenase: tyrA_2 (JS278_01659).
